MapMan bin: Coenzyme metabolism > prenylquinone biosynthesis > ubiquinone biosynthesis > C-methyltransferase (COQ5)
Species: Ceratophyllum demersum
Database: MapMan bin assignment (PLAZA 5.0)
Identifier: 7.8.3.3
Parent bin: Coenzyme metabolism > prenylquinone biosynthesis > ubiquinone biosynthesis

Genes assigned to this bin (1):
- CDE02G3847
